# RNA polymerase - Natrinema versiforme
KEGG pathway nvr03020
Organism: Natrinema versiforme (Prokaryotes > Archaea > Methanobacteriota > Natrinema)
Projected from a reference pathway through KEGG orthologs, so not all of it need apply to this organism.
Class: Genetic Information Processing > Transcription

Genes
* rpoB (FEJ81_17345): DNA-directed RNA polymerase subunit B [K03044; EC 2.7.7.6]
* FEJ81_17350: DNA-directed RNA polymerase subunit B'' [K03045; EC 2.7.7.6]
* FEJ81_17340: DNA-directed RNA polymerase subunit A' [K03041; EC 2.7.7.6]
* rpoA2 (FEJ81_17335): DNA-directed RNA polymerase subunit A'' [K03042; EC 2.7.7.6]
* FEJ81_08630: DNA-directed RNA polymerase subunit D [K03047; EC 2.7.7.6]
* FEJ81_10680: DNA-directed RNA polymerase subunit L [K03056; EC 2.7.7.6]
* FEJ81_03095: DNA-directed RNA polymerase [K03049; EC 2.7.7.6]
* FEJ81_07450: RNA polymerase Rpb4 family protein [K03051; EC 2.7.7.6]
* FEJ81_17355: DNA-directed RNA polymerase subunit H [K03053; EC 2.7.7.6]
* FEJ81_08660: DNA-directed RNA polymerase subunit K [K03055; EC 2.7.7.6]
* FEJ81_08655: DNA-directed RNA polymerase subunit N [K03058; EC 2.7.7.6]
* FEJ81_13765: DNA-directed RNA polymerase subunit P [K03059; EC 2.7.7.6]
